EMBL GEMs Lactobacillus kullabergensis Biut2: Alternate Carbon Metabolism
Organism: Lactobacillus kullabergensis Biut2
63 reactions and 47 genes.
The model file names no subsystems; reactions are grouped by the subsystem or pathway that their identifiers have in BiGG, VMH, KEGG or MetaCyc, so a group may be only a fragment of its pathway.

- (S)-Propane-1,2-diol [extracellular space] ⇌ (S)-Propane-1,2-diol [cytosol]. S-Propane-1,2-diol facilitated transport, no gene assigned.
- Arbutin 6-phosphate + H2O → D-Glucose 6-phosphate + Hydroquinone in the cytosol. Arbutin 6-phosphate glucohydrolase (EC 3.2.1.86), encoded by WP_045927691.1.
- Fructoselysine Phosphate + H2O ⇌ D-Glucose 6-phosphate + L-Lysine in the cytosol. Fructoselysine phosphate deglycase, encoded by WP_045927703.1.
- D-Glucose 1-phosphate ⇌ D-Glucose 6-phosphate in the cytosol. Phosphoglucomutase (EC 5.4.2.5), encoded by WP_045927839.1.
- N-acetylmuramate 6-phosphate + H2O → N-Acetyl-D-glucosamine 6-phosphate + D-Lactate in the cytosol. N-acetylmuramate 6-phosphate hydrolase (EC 4.2.1.126), encoded by WP_045928557.1.
- N-Acetyl-D-glucosamine 6-phosphate + H2O → Acetate + D-Glucosamine 6-phosphate in the cytosol. N-acetylglucosamine-6-phosphate deacetylase (EC 3.5.1.25), encoded by WP_045928718.1.
- D-Glucosamine 6-phosphate + H2O → D-Fructose 6-phosphate + Ammonium in the cytosol. Glucosamine-6-phosphate deaminase (EC 3.5.99.6), encoded by WP_045928845.1.
- D-Fructose 6-phosphate + H2O → D-Fructose + Phosphate in the cytosol. D-fructose 6-phosphate phosphatase, encoded by WP_034979098.1 or WP_045927857.1.
- ATP + D-Fructose → ADP + D-Fructose 6-phosphate + H+ in the cytosol. Hexokinase (D-fructose:ATP) (EC 2.7.1.4), encoded by WP_045928510.1.
- D-Mannitol 1-phosphate + NAD+ ⇌ D-Fructose 6-phosphate + H+ + NADH in the cytosol. Mannitol-1-phosphate 5-dehydrogenase (EC 1.1.1.17), encoded by WP_045927281.1.
- D-Mannose 6-phosphate ⇌ D-Fructose 6-phosphate in the cytosol. Mannose-6-phosphate isomerase (EC 5.3.1.8), encoded by WP_045927922.1.
- N-Acetyl-D-mannosamine 6-phosphate ⇌ N-Acetyl-D-glucosamine 6-phosphate in the cytosol. N-acetylmannosamine 6-phosphate epimerase (EC 5.1.3.9), encoded by WP_045927740.1.
- Adenosine + H2O → Adenine + D-Ribose in the cytosol. Adenosine hydrolase (EC 3.2.2.8), encoded by WP_045927695.1.
- ATP + D-Ribose → ADP + H+ + Alpha-D-Ribose 5-phosphate in the cytosol. Ribokinase (EC 2.7.1.15), encoded by WP_045928481.1 or WP_045928500.1.
- H2O + Alpha-D-Ribose 5-phosphate → Phosphate + D-Ribose in the cytosol. Ribose 5-phosphate phosphatase, encoded by WP_034979098.1 or WP_045927857.1.
- N-Acetyl-D-mannosamine + ATP → N-Acetyl-D-mannosamine 6-phosphate + ADP + H+ in the cytosol. N-acetyl-D-mannosamine kinase (EC 2.7.1.60), encoded by WP_045927795.1.
- D Arabinose ⇌ D-Ribulose in the cytosol. L-fucose isomerase (EC 5.3.1.3), encoded by WP_045928372.1.
- L-Arabinose ⇌ L-Ribulose in the cytosol. L-arabinose isomerase (EC 5.3.1.4), no gene assigned.
- ATP + L-Ribulose → ADP + H+ + L-Ribulose 5-phosphate in the cytosol. L-ribulokinase (L-ribulose) (EC 2.7.1.16), no gene assigned.
- L-Ribulose 5-phosphate ⇌ D-Xylulose 5-phosphate in the cytosol. L-ribulose-phosphate 4-epimerase (EC 5.1.3.4), encoded by WP_045927596.1.
- H2O + 6pgg c → D-Glucose 6-phosphate + D-Glucose in the cytosol. 6-phospho-beta-glucosidase, encoded by WP_045927691.1.
- Butanal + H2O + Ferredoxin (oxidized form 4:2) ⇌ Butyrate (n-C4:0) + 3 H+ + Ferredoxin (reduced form 4:2) in the cytosol. Butyraldehyde:ferredoxin oxidoreductase, no gene assigned.
- 2-Oxobutanoate + CoA + Ferredoxin (oxidized form 4:2) ⇌ CO2 + H+ + Propanoyl-CoA + Ferredoxin (reduced form 4:2) in the cytosol. Pyruvate synthase, no gene assigned.
- 3-Methyl-2-oxobutanoate + CoA + Ferredoxin (oxidized form 4:2) ⇌ CO2 + H+ + Isobutyryl-CoA + Ferredoxin (reduced form 4:2) in the cytosol. 3-methyl-2-oxobutanoate dehydrogenase (ferredoxin), no gene assigned.
- (S)-3-Methyl-2-oxopentanoate + CoA + Ferredoxin (oxidized form 4:2) ⇌ CO2 + H+ + 2-Methylbutanoyl-CoA + Ferredoxin (reduced form 4:2) in the cytosol. 3-methyl-2-oxopentanoate dehydrogenase (ferredoxin), no gene assigned.
- Phosphate + Propanoyl-CoA → CoA + Propanoyl phosphate in the cytosol. Phosphate acetyltransferase (EC 2.3.1.8), encoded by WP_045927833.1.
- ADP + Propanoyl phosphate ⇌ ATP + Propionate (n-C3:0) in the cytosol. Propionate kinase (EC 2.7.2.15), encoded by WP_045927865.1.
- ATP + CoA + Propionate (n-C3:0) → ADP + Phosphate + Propanoyl-CoA in the cytosol. Acetate-CoA ligase (ADP-forming) (EC 6.2.1.13), no gene assigned.
- Cytidine + H2O → Cytosine + D-Ribose in the cytosol. Cytidine hydrolase (EC 3.2.2.8), encoded by WP_045927695.1 or WP_045928583.1.
- 2-Dehydro-3-deoxy-D-gluconate + ATP → 2-Dehydro-3-deoxy-D-gluconate 6-phosphate + ADP + H+ in the cytosol. 2-dehydro-3-deoxygluconokinase (EC 2.7.1.45), encoded by WP_045927510.1.
- ATP + Deoxyribose → 2-Deoxy-D-ribose 5-phosphate + ADP + H+ in the cytosol. Deoxyribokinase (EC 2.7.1.15), encoded by WP_045928481.1 or WP_045928500.1.
- 2-Deoxy-D-ribose 5-phosphate → Acetaldehyde + Glyceraldehyde 3-phosphate in the cytosol. Deoxyribose-phosphate aldolase (EC 4.1.2.4), encoded by WP_045927370.1.
- D-Tagatose 1,6-biphosphate ⇌ Dihydroxyacetone phosphate + Glyceraldehyde 3-phosphate in the cytosol. Tagatose-bisphosphate aldolase (EC 4.1.2.40), encoded by WP_045927631.1.
- Glycerol 3-phosphate + NADP+ ⇌ Dihydroxyacetone phosphate + H+ + NADPH in the cytosol. Glycerol-3-phosphate dehydrogenase (NADP) (EC 1.1.1.94), encoded by WP_045927797.1.
- Butanoyl-CoA + FAD + H2O + NAD+ → Acetoacetyl-CoA + FADH2 + H+ + NADH in the cytosol. Fatty acid oxidation (Butanoyl-CoA ), no gene assigned.
- H2O + Sucrose 6-phosphate → D-Fructose + D-Glucose 6-phosphate in the cytosol. Beta-fructofuranosidase (EC 3.2.1.26), encoded by WP_045927384.1.
- ATP + D-Fructose 1-phosphate → ADP + D-Fructose 1,6-bisphosphate + H+ in the cytosol. Fructose-1-phosphate kinase (EC 2.7.1.56), encoded by WP_045927633.1 or WP_045928629.1.
- ATP + Fructoselysine → ADP + Fructoselysine Phosphate + H+ in the cytosol. Fructoselysine Kinase, encoded by WP_045927704.1.
- H2O + Melibiose → D-Galactose + D-Glucose in the cytosol. A-galactosidase (melibiose) (EC 3.2.1.22), encoded by WP_045928750.1 or WP_052697051.1.
- ATP + D-Galactose ⇌ ADP + Alpha-D-Galactose 1-phosphate + H+ in the cytosol. Galactokinase (EC 2.7.1.6), encoded by WP_045928420.1.
- (3S)-3-Hydroxyadipyl-CoA + NAD+ ⇌ H+ + NADH + 3-Oxoadipyl-CoA in the cytosol. 3-hydroxyadipyl-CoA dehydrogenase (NAD+) (EC 1.1.1.35), no gene assigned.
- H+ + Hydroxypyruvate + NADH → (R)-Glycerate + NAD+ in the cytosol. Hydroxypyruvate reductase (NADH) (EC 1.1.1.81), encoded by WP_045927273.1.
- Myo-Inositol + NADP+ ⇌ H+ + NADPH + 2-Inosose in the cytosol. Ketoinositol reductase, no gene assigned.
- H2O + Lactose → D-Galactose + D-Glucose in the cytosol. B-galactosidase (EC 3.2.1.23), encoded by WP_045927943.1.
- H2O + Lactose → D-Galactose + D-Glucose in the periplasm. B-galactosidase (EC 3.2.1.23), encoded by WP_045927943.1.
- H2O + Maltoheptaose → D-Glucose + Maltohexaose in the cytosol. Maltodextrin glucosidase (maltoheptaose) (EC 3.2.1.20), encoded by WP_045928740.1 or WP_045928750.1 or WP_052697051.1.
- H2O + Maltohexaose → D-Glucose + Maltopentaose in the cytosol. Maltodextrin glucosidase (maltohexaose) (EC 3.2.1.20), encoded by WP_045928740.1 or WP_045928750.1 or WP_052697051.1.
- H2O + Maltopentaose → D-Glucose + Maltotetraose in the cytosol. Maltodextrin glucosidase (maltopentaose) (EC 3.2.1.74), encoded by WP_045928740.1 or WP_045928750.1 or WP_052697051.1.
- H2O + Maltotetraose → D-Glucose + Maltotriose in the cytosol. Maltodextrin glucosidase (maltotetraose), encoded by WP_045928740.1 or WP_045928750.1 or WP_052697051.1.
- H2O + Maltotriose → D-Glucose + Maltose in the cytosol. Maltodextrin glucosidase (maltotriose) (EC 3.2.1.20), encoded by WP_045928740.1 or WP_045928750.1 or WP_052697051.1.
- ATP + D-Tagatose 6-phosphate → ADP + H+ + D-Tagatose 1,6-biphosphate in the cytosol. Phosphofructokinase (EC 2.7.1.56), encoded by WP_045928041.1.
- 2-Phosphoglycolate + H2O → Glycolate + Phosphate in the cytosol. Phosphoglycolate phosphatase (EC 3.1.3.18), encoded by WP_045927984.1.
- D-Mannose 1-phosphate ⇌ D-Mannose 6-phosphate in the cytosol. Phosphomannomutase (EC 5.4.2.8), encoded by WP_045927799.1.
- H2O + D-Mannose 6-phosphate → D-Mannose + Phosphate in the cytosol. Mannose 6-phosphate phosphatase, encoded by WP_034979098.1 or WP_045927665.1 or WP_045927857.1.
- ATP + D-Mannose → ADP + H+ + D-Mannose 6-phosphate in the cytosol. Hexokinase (D-mannose:ATP) (EC 2.7.1.7), no gene assigned.
- H2O + Sucrose → D-Fructose + D-Glucose in the cytosol. Sucrose hydrolyzing enzyme (EC 3.2.1.48), encoded by WP_045927384.1 or WP_045927939.1 or WP_045928740.1.
- H2O + Alpha,alpha'-Trehalose 6-phosphate → D-Glucose 6-phosphate + D-Glucose in the cytosol. Trehalose-6-phosphate hydrolase (EC 3.2.1.93), encoded by WP_045927296.1 or WP_045928740.1 or WP_045928751.1.
- UDPglucose ⇌ UDPgalactose in the cytosol. UDPglucose 4-epimerase (EC 5.1.3.2), encoded by WP_045927576.1.
- H2O + Uridine → D-Ribose + Uracil in the cytosol. Uridine hydrolase (EC 3.2.2.3), encoded by WP_045927695.1 or WP_045928583.1.
- D-Xylose ⇌ D-Xylulose in the cytosol. Xylose isomerase (EC 5.3.1.5), no gene assigned.
- ATP + D-Xylulose → ADP + H+ + D-Xylulose 5-phosphate in the cytosol. Xylulokinase (EC 2.7.1.17), encoded by WP_045928129.1 or WP_084600310.1.
- Glycerol 3-phosphate + H2O → Glycerol + Phosphate in the cytosol. Glycerol-3-phosphatase (EC 3.1.3.21), encoded by WP_034979098.1 or WP_045927857.1.
- ATP + Glycerol → ADP + Glycerol 3-phosphate + H+ in the cytosol. Glycerol kinase (EC 2.7.1.30), encoded by WP_045927920.1 or WP_045928754.1.